Target: LGSN
Organism: Homo sapiens
Evidence: text mining, prediction, high-throughput screens or automatic expansion of pathway diagrams; not curated as such by hand
Identifier: Q5TDP6
Protein name: Lengsin

Text-mined or predicted regulation:
1. Transcription factors without a cited paper, each regulates transcription of LGSN: CEBPA, CTCF, EGR1, ESR1, FOXA1, GATA2, HNF4A, RUNX1, STAT1 [PAZAR, DoRothEA confidence D]; HNF1B [ReMap, DoRothEA confidence D]

Intercellular roles and location: intracellular